Path2Models BMID000000142304: N-Glycan biosynthesis
Organism: Thielavia terrestris (strain ATCC 38088 / NRRL 8126)
21 reactions and 32 genes.
The model assigns no subsystems; reactions are grouped by the KEGG pathway of their KEGG reaction, so a group may be only a fragment of its pathway. Arrows are two-way because the pipeline did not curate directions.

- H(+) + UDP + N,N'-Diacetylchitobiosyldiphosphodolichol <=> UDP-N-acetyl-alpha-D-glucosamine(2-) + N-Acetyl-D-glucosaminyldiphosphodolichol in the intracellular. UDP-N-acetyl-D-glucosamine:N-acetyl-D-glucosaminyl diphosphodolichol N-acetyl-D-glucosaminyltransferase (EC 2.4.1.141), encoded by THITE_2059663 or THITE_2041903. KEGG R04494, R05970.
- UDP-N-acetyl-alpha-D-glucosamine(2-) + Dolichyl phosphate <=> UMP(2-) + N-Acetyl-D-glucosaminyldiphosphodolichol in the intracellular. UDP-N-acetyl-D-glucosamine:dolichyl-phosphate N-acetyl-D-glucosamine phosphotransferase (EC 2.7.8.15), encoded by THITE_2075857. KEGG R01007, R05969.
- MNXM4136 + UDP-N-acetyl-alpha-D-glucosamine(2-) <=> MNXM13387 + UDP in the intracellular. MNXR59987_i (EC 2.4.1.144), encoded by THITE_2113936. KEGG R05986.
- H2O + Dolichyl diphosphate <=> 2 H(+) + Dolichyl phosphate + phosphate in the intracellular. Dolichyl-diphosphate phosphohydrolase (EC 3.6.1.43), encoded by THITE_2107100. KEGG R01004.
- H(+) + GDP-alpha-D-mannose + Dolichyl phosphate <=> Dolichyl phosphate D-mannose + GDP(2-) in the intracellular. GDPmannose:dolichyl-phosphate O-beta-D-mannosyltransferase (EC 2.4.1.83), encoded by THITE_2110554 or THITE_2119759 or THITE_2115933. KEGG R01009.
- Dolichyl phosphate + MNXM9273 <=> Dolichyl phosphate D-mannose + MNXM9265 in the intracellular. MNXR36298_i (EC 2.4.1.260), encoded by THITE_21903. KEGG R06260.
- Dolichyl phosphate + MNXM9265 <=> Dolichyl phosphate D-mannose + MNXM9262 in the intracellular. R06259_c (EC 2.4.1.259), encoded by THITE_2114524. KEGG R06259.
- Dolichyl phosphate + MNXM9262 <=> Dolichyl phosphate D-mannose + (alpha-D-Mannosyl)4-beta-D-mannosyl-diacetylchitobiosyldiphosphodolichol in the intracellular. R06258_c (EC 2.4.1.258), encoded by THITE_32842. KEGG R06258.
- Dolichyl phosphate D-mannose + MNXM9273 <=> (alpha-D-Mannosyl)8-beta-D-mannosyl-diacetylchitobiosyldiphosphodolichol + Dolichyl phosphate in the intracellular. R06261_c (EC 2.4.1.261), encoded by THITE_2114524. KEGG R06261.
- Dolichyl phosphate + MNXM9336 <=> (alpha-D-Mannosyl)8-beta-D-mannosyl-diacetylchitobiosyldiphosphodolichol + Dolichyl beta-D-glucosyl phosphate in the intracellular. R06262_c (EC 2.4.1.267), encoded by THITE_2121621. KEGG R06262.
- Dolichyl phosphate + MNXM9308 <=> Dolichyl beta-D-glucosyl phosphate + MNXM9258 in the intracellular. R06264_c (EC 2.4.1.-, 2.4.1.256), encoded by THITE_2122404. KEGG R06264.
- Dolichyl phosphate + MNXM9258 <=> Dolichyl beta-D-glucosyl phosphate + MNXM9336 in the intracellular. R06263_c (EC 2.4.1.265), encoded by THITE_2119409. KEGG R06263.
- GDP-alpha-D-mannose + MNXM9326 <=> GDP(2-) + (alpha-D-Mannosyl)4-beta-D-mannosyl-diacetylchitobiosyldiphosphodolichol in the intracellular. glycosyl transferase family 1 protein (EC 2.4.1.131), encoded by THITE_2124570. KEGG R06128.
- GDP(2-) + alpha-D-Mannosyl-beta-D-mannosyl-diacetylchitobiosyldiphosphodolichol <=> beta-D-Mannosyldiacetylchitobiosyldiphosphodolichol + GDP-alpha-D-mannose in the intracellular. GDPmannose:glycolipid 1,3-alpha-D-mannosyltransferase (EC 2.4.1.132), encoded by THITE_2123138. KEGG R05002, R05973.
- GDP-alpha-D-mannose + MNXM9296 <=> GDP(2-) + MNXM9326 in the intracellular. GDP-mannose:glycolipid 1,2-alpha-D-mannosyltransferase (EC 2.4.1.131), encoded by THITE_2124570. KEGG R06127.
- GDP(2-) + MNXM9296 <=> alpha-D-Mannosyl-beta-D-mannosyl-diacetylchitobiosyldiphosphodolichol + GDP-alpha-D-mannose in the intracellular. GDP-D-mannose:D-Man-alpha-(1->3)-D-Man-beta-(1->4)-D-GlcNAc-beta-(1->4)-D-GlcNAc-diphosphodolichol alpha-6-mannosyltransferase (EC 2.4.1.257), encoded by THITE_2123138. KEGG R06238.
- H2O + MNXM9288 <=> D-glucopyranose + MNXM9298 in the intracellular. MNXR16403_i (EC 3.2.1.106), encoded by THITE_2108507. KEGG R05979.
- H2O + MNXM9298 <=> D-glucopyranose + MNXM9295 in the intracellular. MNXR16404_i (EC 3.2.1.84), encoded by THITE_2107217. KEGG R05980.
- H2O + MNXM9295 <=> D-glucopyranose + MNXM6479 in the intracellular. MNXR16405_i (EC 3.2.1.84), encoded by THITE_2107217. KEGG R05981.
- 4 H2O + MNXM6479 <=> 4 D-mannopyranose + MNXM9328 in the intracellular. R05982_c (EC 3.2.1.113), encoded by THITE_2057638 or THITE_2085147 or THITE_2106126 or THITE_2107935 or THITE_2109930 or THITE_2111726 or THITE_2117203 or THITE_2131778. KEGG R05982.
- Dolichyl diphosphate + MNXM9288 <=> Protein asparagine + MNXM9308 in the intracellular. R05976_c (EC 2.4.99.18), encoded by THITE_2112979 or THITE_2110864 or THITE_2111999 or THITE_2113728 or THITE_2114037 or THITE_2120852. KEGG R05976.

Genes: THITE_2059663, THITE_2041903, THITE_2110554, THITE_2119759, THITE_2115933, THITE_2121621, THITE_21903, THITE_2114524, THITE_32842, THITE_2107100, THITE_2113936, THITE_2057638, THITE_2085147, THITE_2106126, THITE_2107935, THITE_2109930, THITE_2111726, THITE_2117203, THITE_2131778, THITE_2107217, THITE_2108507, THITE_2124570, THITE_2112979, THITE_2110864, THITE_2111999, THITE_2113728, THITE_2114037, THITE_2120852, THITE_2123138, THITE_2075857, THITE_2122404, THITE_2119409